Organism: Halodesulfovibrio spirochaetisodalis. Proteins placed by automatic annotation (unreviewed entries).

Member: phenylacetate--CoA ligase (EC 6.2.1.30). Genes: SP90_11700 (A0A1B7XB11), SP90_03230 (A0A1B7XJG0)
  2-phenylacetate + ATP + CoA = phenylacetyl-CoA + AMP + diphosphate [RHEA:20956]

Pathway: phenylacetate degradation (aromatic compound metabolism) in Halodesulfovibrio spirochaetisodalis.
